A KEGG organism pathway
Organism: Candidatus Pantoea soli (Prokaryotes > Bacteria > Enterobacteria > Pantoea)
Derived from the reference map by orthology, which does not show that the pathway is active here.

Genes:
D8B20_16000: peptidylprolyl isomerase

The pathway described above: Viral life cycle - HIV-1 - Candidatus Pantoea soli
KEGG pathway pdis03250
Class: Genetic Information Processing > Information processing in viruses
